Starch and sucrose metabolism - Streptococcus pantholopis
KEGG pathway spat00500
Organism: Streptococcus pantholopis (Prokaryotes > Bacteria > Bacilli > Streptococcus)
The steps and any description are KEGG's general ones. This genome's genes are matched to them by orthology.
Class: Metabolism > Carbohydrate metabolism

Glycogen biosynthesis, glucose-1P => glycogen/starch (module M00854, complete in this genome)
1) D-Glucose 1-phosphate => UDP-glucose. UTP + D-Glucose 1-phosphate <=> Diphosphate + UDP-glucose (R00289, EC 2.7.7.9). Catalysed by UTP--glucose-1-phosphate uridylyltransferase: A0O21_08770.
2) UDP-glucose => Amylose. Reaction R00292. No gene is listed for this step.
3) From the substrate of step 1: D-Glucose 1-phosphate => ADP-glucose. ATP + D-Glucose 1-phosphate <=> Diphosphate + ADP-glucose (R00948, EC 2.7.7.27). Catalysed by glucose-1-phosphate adenylyltransferase: A0O21_06085, glgC (A0O21_06090).
4) ADP-glucose => Amylose. ADP-glucose + Amylose <=> ADP + Amylose (R02421, EC 2.4.1.21). Catalysed by starch synthase: A0O21_06080.
5) Amylose <=> Starch (R02110, EC 2.4.1.18). Catalysed by 1,4-alpha-glucan branching enzyme: A0O21_06095.

Glycogen degradation, glycogen => glucose-6P (module M00855, complete in this genome)
1) Starch => D-Glucose 1-phosphate. Starch + Orthophosphate <=> Amylose + D-Glucose 1-phosphate (R02111, EC 2.4.1.1). Catalysed by glycogen phosphorylase: A0O21_03400, A0O21_06075; 4-alpha-glucanotransferase: A0O21_03395; pullulanase: A0O21_06100.
2) D-Glucose 1-phosphate <=> D-Glucose 6-phosphate (R08639, EC 5.4.2.2). Catalysed by phosphoglucomutase: A0O21_04420.

Further reactions
- D-Glucose => D-Glucose 6-phosphate. ATP + D-Glucose <=> ADP + D-Glucose 6-phosphate (R00299, EC 2.7.1.2). Catalysed by glucokinase: A0O21_06770.
- D-Glucose 6-phosphate <=> D-Fructose 6-phosphate (R00771, EC 5.3.1.9). Catalysed by glucose-6-phosphate isomerase: pgi (A0O21_08835).
- alpha,alpha'-Trehalose 6-phosphate => D-Glucose + D-Glucose 6-phosphate. H2O + alpha,alpha'-Trehalose 6-phosphate <=> D-Glucose + D-Glucose 6-phosphate (R00837, EC 3.2.1.122, 3.2.1.93). Catalysed by trehalose-6-phosphate hydrolase: A0O21_08935; maltose-6'-phosphate glucosidase: A0O21_10490.
- alpha,alpha-Trehalose => alpha,alpha'-Trehalose 6-phosphate. alpha,alpha-Trehalose + Protein N(pi)-phospho-L-histidine <=> alpha,alpha'-Trehalose 6-phosphate + Protein histidine (R02780, EC 2.7.1.201). Catalysed by trehalose PTS system EIIBC or EIIBCA component: A0O21_08940.
- Cellobiose => 6-Phospho-beta-D-glucosyl-(1,4)-D-glucose. Protein N(pi)-phospho-L-histidine + Cellobiose <=> Protein histidine + 6-Phospho-beta-D-glucosyl-(1,4)-D-glucose (R11172, EC 2.7.1.205). Catalysed by cellobiose PTS system EIIA component: celC (A0O21_04195); cellobiose PTS system EIIB component: celB (A0O21_04185); cellobiose PTS system EIIC component: A0O21_00870, celD (A0O21_04205).
- 6-Phospho-beta-D-glucosyl-(1,4)-D-glucose => D-Glucose 6-phosphate + D-Glucose. 6-Phospho-beta-D-glucosyl-(1,4)-D-glucose + H2O <=> D-Glucose + D-Glucose 6-phosphate (R00839, EC 3.2.1.86). Catalysed by 6-phospho-beta-glucosidase: A0O21_00875, A0O21_02425, A0O21_04050, A0O21_04220, A0O21_04250, A0O21_04335, A0O21_05415.
- Starch <=> Dextrin + Maltose (R02112, EC 3.2.1.1). Catalysed by alpha-amylase: A0O21_02485.
- Maltose => Maltose 6'-phosphate. Protein N(pi)-phospho-L-histidine + Maltose <=> Protein histidine + Maltose 6'-phosphate (R04111, EC 2.7.1.208). Catalysed by alpha-glucoside PTS system EIICB component: A0O21_10480; maltose/glucose PTS system EIICB component: A0O21_02195; maltose PTS system EIICB or EIICBA component: A0O21_09145.
- Maltose 6'-phosphate => D-Glucose + D-Glucose 6-phosphate. H2O + Maltose 6'-phosphate <=> D-Glucose + D-Glucose 6-phosphate (R00838, EC 3.2.1.122). Catalysed by maltose-6'-phosphate glucosidase: A0O21_10490.
- Maltose 6'-phosphate => Maltose. Maltose 6'-phosphate + H2O <=> Maltose + Orthophosphate (R10486, EC 3.1.3.90). Catalysed by maltose 6'-phosphate phosphatase: A0O21_09140.
- Maltose => D-Glucose + Amylose. Amylose + n D-Glucose <=> n Maltose (R05196, EC 2.4.1.25). Catalysed by 4-alpha-glucanotransferase: A0O21_03395.
- Maltodextrin => Maltose. Maltodextrin + H2O <=> Maltose (R11262, EC 3.2.1.1). Catalysed by alpha-amylase: A0O21_02485.
- Sucrose => D-Glucose + D-Fructose. Sucrose + H2O <=> D-Fructose + D-Glucose (R00801, EC 3.2.1.26). Catalysed by beta-fructofuranosidase: A0O21_00840, A0O21_00850.
- D-Fructose => D-Fructose 6-phosphate. ATP + D-Fructose <=> ADP + D-Fructose 6-phosphate (R00760, EC 2.7.1.4). Catalysed by fructokinase: A0O21_00860.
- Sucrose => Sucrose 6-phosphate. Sucrose + Protein N(pi)-phospho-L-histidine <=> Sucrose 6-phosphate + Protein histidine (R00811, EC 2.7.1.211). Catalysed by sucrose PTS system EIIBCA or EIIBC component: A0O21_00855.
- Sucrose 6-phosphate => D-Fructose + D-Glucose 6-phosphate. Sucrose 6-phosphate + H2O <=> D-Fructose + D-Glucose 6-phosphate (R03921, EC 3.2.1.26). Catalysed by beta-fructofuranosidase: A0O21_00840, A0O21_00850.
- Sucrose => D-Fructose + Dextran. Sucrose + Dextran <=> D-Fructose + Dextran (R02120, EC 2.4.1.5). Catalysed by dextransucrase: A0O21_04825.
- Levan <=> Levanbiose (R11311, EC 3.2.1.65). Catalysed by levanase: A0O21_01705.

Modules complete in this genome
- Glycogen degradation, glycogen => glucose-6P (M00855)
- Glycogen biosynthesis, glucose-1P => glycogen/starch (M00854)
